POLR2L
Organism: Homo sapiens
Evidence: text mining, prediction, high-throughput screens or automatic expansion of pathway diagrams; not curated as such by hand
Identifier: P62875
Protein name: DNA-directed RNA polymerases I, II, and III subunit RPABC5

Text-mined or predicted regulation:
- Transcription factors without a cited paper, each regulates transcription of POLR2L: CTCF, EGR1, HNF4A, TFAP2C [PAZAR, DoRothEA confidence D]; EP300, NR3C1 [ENCODE-proximal]; PAX6, SIX5, ZBTB33 [ReMap, DoRothEA confidence D]